Pyridoxine 5'-phosphate biosynthesis in Flavobacterium xanthum

Class: Cofactor biosynthesis. Proteins placed by automatic annotation (unreviewed entries).

Sub-pathway: pyridoxine 5'-phosphate from D-erythrose 4-phosphate
Step 3 of 5: phosphoserine transaminase (EC 2.6.1.52). Genes: serC (SAMN05443669_100476, A0A1M6Z1G6)
  O-phospho-L-serine + 2-oxoglutarate = 3-phosphooxypyruvate + L-glutamate [RHEA:14329]
  4-(phosphooxy)-L-threonine + 2-oxoglutarate = (R)-3-hydroxy-2-oxo-4-phosphooxybutanoate + L-glutamate [RHEA:16573]
Step 5 of 5: pyridoxine 5'-phosphate synthase (EC 2.6.99.2). Genes: pdxJ (SAMN05443669_100631, A0A1M6ZZ88)
  3-amino-2-oxopropyl phosphate + 1-deoxy-D-xylulose 5-phosphate = pyridoxine 5'-phosphate + phosphate + 2 H2O + H(+) [RHEA:15265]
